Organism: Dickeya poaceiphila. Proteins placed by automatic annotation (unreviewed entries).

Sub-pathway: adenosylcobalamin from cob(II)yrinate a,c-diamide
Step 2 of 7: corrinoid adenosyltransferase (EC 2.5.1.17). Genes: cobO (Dpoa569_0001976, A0A5B8I509)
  2 cob(II)yrinate a,c diamide + reduced [electron-transfer flavoprotein] + 2 ATP = 2 adenosylcob(III)yrinate a,c-diamide + 2 triphosphate + oxidized [electron-transfer flavoprotein] + 3 H(+) [RHEA:11528]
  2 cob(II)alamin + reduced [electron-transfer flavoprotein] + 2 ATP = 2 adenosylcob(III)alamin + 2 triphosphate + oxidized [electron-transfer flavoprotein] + 3 H(+) [RHEA:28671]

Sub-pathway: precorrin-2 from uroporphyrinogen III
Step 1 of 1: uroporphyrinogen-III C-methyltransferase (EC 2.1.1.107); precorrin-2 dehydrogenase (EC 1.3.1.76); sirohydrochlorin ferrochelatase (EC 4.99.1.4). Genes: cobA (Dpoa569_0000817, A0A5B8I7D8)
  uroporphyrinogen III + 2 S-adenosyl-L-methionine = precorrin-2 + 2 S-adenosyl-L-homocysteine + H(+) [RHEA:32459]
  precorrin-2 + NAD(+) = sirohydrochlorin + NADH + 2 H(+) [RHEA:15613]
  siroheme + 2 H(+) = sirohydrochlorin + Fe(2+) [RHEA:24360]

Pathway: adenosylcobalamin biosynthesis (cofactor biosynthesis) in Dickeya poaceiphila.
